Chromatin organisation > DNA methylation > RNA-directed DNA methylation (RdDM) pathway > DNA methylation accessory complex (DDR) > component RDM1
Arabidopsis thaliana, MapMan bin assignment (MapMan store resource 532)

Identifier: 12.5.1.14.3
Parent bin: Chromatin organisation > DNA methylation > RNA-directed DNA methylation (RdDM) pathway > DNA methylation accessory complex (DDR)

Genes assigned to this bin (1):
- RDM1 (RNA-DIRECTED DNA METHYLATION 1)
